# Solute transport > carrier-mediated transport > IT superfamily > proton:sodium cation antiporter (NHD)

Organism: Oryza brachyantha
Source: MapMan bin assignment (PLAZA 5.0)

Genes assigned to this bin (1):
- LOC102699336 (sodium/proton antiporter 1)

Identifier: 24.2.7.3
Parent bin: Solute transport > carrier-mediated transport > IT superfamily
